Organism: Glycine max
Source: SoyCyc table of 20230103 (computationally predicted pathway/genome database)

Reactions in order:
1. 5,6,7,8-tetrahydrobiopterin + L-tyrosine + dioxygen => L-dopa + 4a-hydroxy-L-erythro-5,6,7,8-tetrahydrobiopterin (EC 1.14.16.2)
   no enzyme is linked to this step in the database
2. L-dopa + 2-oxoglutarate <=> 3-(3,4-dihydroxyphenyl)pyruvate + L-glutamate (EC 2.6.1.49)
   no enzyme is linked to this step in the database
3. 3-(3,4-dihydroxyphenyl)pyruvate + NAD(P)H + H+ => (R)-3-(3,4-dihydroxyphenyl)lactate + NAD(P)+ (EC 1.1.1.237)
   enzyme: hydroxyphenyllactate dehydrogenase, encoded by Glyma.08G205000, Glyma.15G016100, Glyma.07G019900
4. (R)-3-(3,4-dihydroxyphenyl)lactate + (E)-caffeoyl-CoA => rosmarinate + coenzyme A (EC 2.3.1.140)
   enzyme: rosmarinic acid synthase, encoded by Glyma.17G206400
5. L-phenylalanine => trans-cinnamate + ammonium (EC 4.3.1.25, 4.3.1.24)
   enzyme: phenylalanine ammonia-lyase, encoded by Glyma.20G180800, Glyma.02G309300, Glyma.10G209800, Glyma.10G058200, Glyma.13G145000, Glyma.03G181700, Glyma.03G181600, Glyma.19G182300
6. H+ + trans-cinnamate + dioxygen + NADPH => H2O + NADP+ + 4-coumarate (EC 1.14.13.11)
   enzyme: cinnamate 4-hydroxylase, encoded by Glyma.20G114200, Glyma.02G236500, Glyma.10G275550, Glyma.14G205200
7. 4-coumarate + coenzyme A + ATP => (E)-4-coumaroyl-CoA + AMP + diphosphate (EC 6.2.1.12)
   enzyme: 4-coumarate--CoA ligase, encoded by Glyma.17G064400, Glyma.17G064500, Glyma.17G064600, Glyma.01G232400, Glyma.15G001700, Glyma.11G010500, Glyma.11G209681, Glyma.11G091600, Glyma.13G323000, Glyma.13G372000, Glyma.14G209600, Glyma.18G044900
8. (R+)-3-(4-hydroxyphenyl)lactate + (E)-4-coumaroyl-CoA => 4-coumaroyl-4'-hydroxyphenyllactate + coenzyme A (EC 2.3.1.-)
   no enzyme is linked to this step in the database
9. 4-coumaroyl-4'-hydroxyphenyllactate + a reduced [NADPH-hemoprotein reductase] + dioxygen => 4-coumaroyl-3',4'-dihydroxyphenyllactate + an oxidized [NADPH-hemoprotein reductase] + H2O (EC 1.14.14.-)
   no enzyme is linked to this step in the database
10. 4-coumaroyl-3',4'-dihydroxyphenyllactate + a reduced [NADPH-hemoprotein reductase] + dioxygen => rosmarinate + an oxidized [NADPH-hemoprotein reductase] + H2O (EC 1.14.14.-)
   no enzyme is linked to this step in the database
11. 4-coumaroyl-4'-hydroxyphenyllactate + a reduced [NADPH-hemoprotein reductase] + dioxygen => caffeoyl-4'-hydroxyphenyllactate + an oxidized [NADPH-hemoprotein reductase] + H2O (EC 1.14.14.-)
   no enzyme is linked to this step in the database
   follows step 8
12. caffeoyl-4'-hydroxyphenyllactate + a reduced [NADPH-hemoprotein reductase] + dioxygen => rosmarinate + an oxidized [NADPH-hemoprotein reductase] + H2O (EC 1.14.14.-)
   no enzyme is linked to this step in the database
13. L-tyrosine + 2-oxoglutarate <=> 3-(4-hydroxyphenyl)pyruvate + L-glutamate (EC 2.6.1.1, 2.6.1.57, 2.6.1.5, 2.6.1.27)
   enzyme: tyrosine aminotransferase, encoded by Glyma.16G203600, Glyma.02G037600, Glyma.12G161500, Glyma.12G205900, Glyma.01G027400, Glyma.15G012300, Glyma.15G212950, Glyma.09G152700, Glyma.13G295000, Glyma.13G361500, Glyma.06G235900
14. 3-(4-hydroxyphenyl)pyruvate + NAD(P)H + H+ => (R+)-3-(4-hydroxyphenyl)lactate + NAD(P)+ (EC 1.1.1.237)
   enzyme: (R+)-3-(4-hydroxyphenyl)lactate:NADP+ oxidoreductase, encoded by Glyma.08G205000, Glyma.15G016100, Glyma.07G019900

Genes (39): Glyma.08G205000, Glyma.15G016100, Glyma.07G019900, Glyma.17G206400, Glyma.20G180800, Glyma.02G309300, Glyma.10G209800, Glyma.10G058200, Glyma.13G145000, Glyma.03G181700, Glyma.03G181600, Glyma.19G182300, Glyma.20G114200, Glyma.02G236500, Glyma.10G275550, Glyma.14G205200, Glyma.17G064400, Glyma.17G064500, Glyma.17G064600, Glyma.01G232400, Glyma.15G001700, Glyma.11G010500, Glyma.11G209681, Glyma.11G091600, Glyma.13G323000, Glyma.13G372000, Glyma.14G209600, Glyma.18G044900, Glyma.16G203600, Glyma.02G037600, Glyma.12G161500, Glyma.12G205900, Glyma.01G027400, Glyma.15G012300, Glyma.15G212950, Glyma.09G152700, Glyma.13G295000, Glyma.13G361500, Glyma.06G235900

This is the pathway superpathway of rosmarinic acid biosynthesis

Identifier: PWY-5071
Pathway class: Cinnamate Biosynthesis
Sub-pathways: rosmarinic acid biosynthesis II; rosmarinic acid biosynthesis I
Linked pathways: L-tyrosine -> L-tyrosine biosynthesis II
Expected taxonomic range: Tracheophyta
Expected taxonomic range: Tracheophyta
References: PMID 12482446, 12721853, 11943155, 5484678, 15284489, 16133208, 7948897

Summary (from the reference record of this pathway):
General background: This superpathway illustrates the metabolic steps of the rosmarinic acid biosynthesis. Rosmarinic acid (RA) is an ester of caffeic acid and 3,4-dihydrophenyllactic acid and is widely spread in species of the Lamiaceae and Boraginaceae [PMID 12482446] but also occurs in lower plants such as ferns and hornworts [PMID 12721853]. Beside rosmarinic acid its 3'-O-β-glucoside (rosmarinic acid 3'-O-β-glucoside) has been identified in the hornwort Anthoceros agrestis [PMID 16133208] accumulating up to 1% of the cell dry weight. Other rosmarinic acid derivatives of biological importance are lithospermic acid, a conjugate of rosmarinic acid and caffeic acid, and lithospermic acid B a dimer of rosmarinic acid [PMID 12482446]. The biosynthesis of rosmarinic acid has been extensively studied for two reasons. Rosmarinic acid has been shown to be a useful compound with regard to medicine virtue and as food additive. In addition, RA is considered as a preformed, constitutively accumulated compound involved in the defense against microbes. The other reason was the challenge to unravel the interesting biosynthesis consisting of two parallel biosynthetic pathways that have to be regulated in a coordinated manner [PMID 11943155]. About the pathway: RA biosynthesis has been first investigated in Mentha arvense and Mentha piperita [PMID 5484678] confirming the involvement of two parallel pathways for the making of rosmarinic acid. The metabolic origin for the formation of the two crucial compounds coumaroyl-CoA and 4-hydroxyphenyllactate was identified as L-phenylalanine and L-tyrosine, respectively. The most experimental support for the RA biosynthesis has been obtained from species of the Lamiaceae family (Coleus blumei, Anchusa officinalis) elucidating the detailed enzymatic steps resulting in the formation of RA (rosmarinic acid biosynthesis I) [PMID 12482446]. Coumaroyl-CoA is one of the essential components being used for the assembly of rosmarinic acid. It is derived from L-phenylalanine in three well characterized enzymatic steps in plants catalyzed by L-phenylalanine-ammonia-lyase (PAL), cinnamic acid 4-hydroxylase (C4H) and 4-coumaric acid-CoA ligase (4CL) (compare phenylpropanoid biosynthesis, initial reactions). The other metabolic branch contributing to the biosynthesis of RA originates from L-tyrosine resulting in the formation of 4-hydroxyphenyllactate (4HPL). The two moieties of the parallel pathways are connected by rosmarinic acid synthase (RAS) catalyzing a transesterification reaction. The RAS accepted caffeoyl-CoA and 3,4-dihydroxyphenyllactic acid (DHPL) resulting in the formation of rosmarinic acid. It should be noted that only the R(+)-stereoisomer of 3,4-dihydroxyphenyllactic acid is accepted by the RAS. On the other side 4-coumaroyl-CoA and either DHPL or its monohydroxylated isomer, 4-hydroxyphenyllactic acid (pHPL) was converted to their corresponding coumaroyl-hydroxyphenyllactates. The enzymatic capability of RAS and the precedent enzyme hydroxypuruvate reductase [PMID 15284489] to accept different substrates (mono- or dihydroxylated forms of phenyllactates/phenylacetates) prompted the proposition for a potential second biosynthetic route for RA (rosmarinic acid biosynthesis II). The enzyme catalyzing the entry step into this potential pathway is tyrosine hydroxylase (EC 1.14.16.2) and has been purified from Portulaca grandiflora. The formation of L-3,4-dihydroxyphenylalanine (DOPA) can also be accomplished by the action of polyphenol oxidases (EC 1.10.3.1) (e.g. [PMID 7948897]). It is not known precisely at what stage or order in the rosmarinic acid biosynthesis the two hydroxygroups in the 3- and 3'-position of the phenolic rings of 4-coumaroyl-4'-hydroxyphenyllactate are introduced. These two last steps are catalyzed by two separate cytochrome P450 dependent monooxygenases introducing hydroxyl groups to the 3- and 3'-position of 4-coumaroyl-4'-hydroxyphenyllactate [PMID 11943155]. Whereas the 3-hydroxylation of this hydroxycinnamic acid ester has been established the 3'-hydroxylation has yet to be fully characterized.
